A KEGG organism pathway
Organism: Phlebotomus papatasi (Eukaryotes > Animals > Insects > Diptera)
Derived from the reference map by orthology, which does not show that the pathway is active here.
Only part of this genome's gene assignments is listed here.

[Reaction sequence 1]
1) D-Fructose 6-phosphate => D-Glucosamine 6-phosphate. L-Glutamine + D-Fructose 6-phosphate <=> L-Glutamate + D-Glucosamine 6-phosphate (R00768, EC 2.6.1.16). Catalysed by glutamine---fructose-6-phosphate transaminase (isomerizing): 129808725.
2) D-Glucosamine 6-phosphate => N-Acetyl-D-glucosamine 6-phosphate. Acetyl-CoA + D-Glucosamine 6-phosphate <=> CoA + N-Acetyl-D-glucosamine 6-phosphate (R02058, EC 2.3.1.4). Catalysed by glucosamine-phosphate N-acetyltransferase: Gnpnat (129799748), 129809266.
3) N-Acetyl-D-glucosamine 6-phosphate <=> N-Acetyl-alpha-D-glucosamine 1-phosphate (R08193, EC 5.4.2.3). Catalysed by phosphoacetylglucosamine mutase: nst (129800380).
4) N-Acetyl-alpha-D-glucosamine 1-phosphate => UDP-N-acetyl-alpha-D-glucosamine. UTP + N-Acetyl-alpha-D-glucosamine 1-phosphate <=> Diphosphate + UDP-N-acetyl-alpha-D-glucosamine (R00416, EC 2.7.7.23). Catalysed by UDP-N-acetylglucosamine/UDP-N-acetylgalactosamine diphosphorylase: mmy (129804548).

[Reaction sequence 2 (genes listed for only part of it)]
1) alpha-D-Glucose => alpha-D-Glucose 6-phosphate. Reaction R01786 or R02189.
2) alpha-D-Glucose 6-phosphate <=> D-Glucose 1-phosphate. D-Glucose 1-phosphate <=> alpha-D-Glucose 6-phosphate (R00959, EC 5.4.2.2). Catalysed by phosphoglucomutase: Pgm1 (129800822); phosphoglucomutase / phosphopentomutase: Pgm2a (129807051).
3) D-Glucose 1-phosphate <=> UDP-glucose. UTP + D-Glucose 1-phosphate <=> Diphosphate + UDP-glucose (R00289, EC 2.7.7.9). Catalysed by UTP--glucose-1-phosphate uridylyltransferase: UGP (129806711).

[Reaction sequence 3]
1) alpha-D-Galactose => alpha-D-Galactose 1-phosphate. ATP + alpha-D-Galactose <=> ADP + alpha-D-Galactose 1-phosphate (R01092, EC 2.7.1.6). Catalysed by galactokinase: 129800005.
2) alpha-D-Galactose 1-phosphate <=> UDP-alpha-D-galactose. UDP-glucose + alpha-D-Galactose 1-phosphate <=> D-Glucose 1-phosphate + UDP-alpha-D-galactose (R00955, EC 2.7.7.12). Catalysed by UDPglucose--hexose-1-phosphate uridylyltransferase: Galt (129804524).

[Reaction sequence 4 (genes listed for only part of it)]
1) D-Fructose 6-phosphate <=> D-Mannose 6-phosphate. D-Mannose 6-phosphate <=> D-Fructose 6-phosphate (R00772, EC 5.3.1.8). Catalysed by mannose-6-phosphate isomerase: Mpi (129799394).
2) D-Mannose 6-phosphate <=> D-Mannose 1-phosphate (R01818, EC 5.4.2.8). Catalysed by phosphomannomutase: Pmm2 (129798443), 129799535.
3) D-Mannose 1-phosphate <=> GDP-mannose. Reaction R00885.

[Reaction sequence 5 (genes listed for only part of it)]
1) UDP-glucose => UDP-glucuronate. UDP-glucose + H2O + 2 NAD+ <=> UDP-glucuronate + 2 NADH + 2 H+ (R00286, EC 1.1.1.22). Catalysed by UDPglucose 6-dehydrogenase: sgl (129801696).
2) UDP-glucuronate => UDP-D-xylose. UDP-glucuronate <=> UDP-D-xylose + CO2 (R01384, EC 4.1.1.35). Catalysed by UDP-glucuronate decarboxylase: Uxs (129809800).
3) UDP-D-xylose <=> UDP-L-arabinose. Reaction R01473.

[Further reactions]
  N-Acetyl-alpha-D-galactosamine 1-phosphate <=> UDP-N-acetyl-D-galactosamine. UTP + N-Acetyl-alpha-D-galactosamine 1-phosphate <=> Diphosphate + UDP-N-acetyl-D-galactosamine (R10183, EC 2.7.7.83). Catalysed by UDP-N-acetylglucosamine/UDP-N-acetylgalactosamine diphosphorylase: mmy.
  N-Acetyl-D-glucosamine => N-Acetyl-D-glucosamine 6-phosphate. ATP + N-Acetyl-D-glucosamine <=> ADP + N-Acetyl-D-glucosamine 6-phosphate (R01201, EC 2.7.1.59). Catalysed by N-acetylglucosamine kinase: 129798070.
  UDP-glucose <=> UDP-alpha-D-galactose (R00291, EC 5.1.3.2). Catalysed by UDP-glucose 4-epimerase: Gale (129803050).
  UDP-N-acetyl-alpha-D-glucosamine => Chitin. UDP-N-acetyl-alpha-D-glucosamine + Chitin <=> UDP + Chitin (R02335, EC 2.4.1.16). Catalysed by chitin synthase: kkv (129807757).
  Chitin => N-Acetyl-D-glucosamine. Chitin + H2O <=> N-Acetyl-D-glucosamine + Chitin (R01206, EC 3.2.1.14). Catalysed by chitinase: 129799493, 129800676.
  N-Acetyl-D-glucosamine 6-phosphate => D-Glucosamine 6-phosphate. N-Acetyl-D-glucosamine 6-phosphate + H2O <=> D-Glucosamine 6-phosphate + Acetate (R02059, EC 3.5.1.25). Catalysed by N-acetylglucosamine-6-phosphate deacetylase: 129805336.
  Chitin => Chitobiose. Chitin + H2O <=> Chitobiose + Chitin (R02334, EC 3.2.1.14). Catalysed by chitinase: 129799493, 129800676.
  Chitobiose => N-Acetyl-D-glucosamine. Chitobiose + H2O <=> 2 N-Acetyl-D-glucosamine (R00022, EC 3.2.1.52). Catalysed by hexosaminidase: 129804899.
  alpha-D-Glucose 6-phosphate <=> beta-D-Fructose 6-phosphate (R02740, EC 5.3.1.9). Catalysed by glucose-6-phosphate isomerase: Pgi (129800906).
  alpha-D-Glucose 6-phosphate <=> D-Fructose 6-phosphate (R13199, EC 5.3.1.9). Catalysed by glucose-6-phosphate isomerase: Pgi.
  N-Acetyl-D-galactosamine => N-Acetyl-alpha-D-galactosamine 1-phosphate. N-Acetyl-D-galactosamine + ATP <=> N-Acetyl-alpha-D-galactosamine 1-phosphate + ADP (R08967, EC 2.7.1.157). Catalysed by N-acetylgalactosamine kinase: Galk (129800759).

Name of this pathway: Amino sugar and nucleotide sugar metabolism - Phlebotomus papatasi
KEGG pathway ppap00520
Class: Metabolism > Glycan biosynthesis and metabolism

[Modules complete in this genome]
  UDP-Glc biosynthesis, Glc => UDP-Glc (M00549)
  UDP-Gal biosynthesis, Gal => UDP-Gal (M00554)
  UDP-GlcNAc biosynthesis, eukaryotes, Fru-6P => UDP-GlcNAc (M00892)
  UDP-GlcNAc biosynthesis, GlcNAc => UDP-GlcNAc (M01003)
  GDP-Man biosynthesis, Man => GDP-Man (M01015)
  GDP-Man biosynthesis, Fru-6P => GDP-Man (M01000)
